One subsystem of Chaetoceros_gracilis_photo (zimmermann-kogadeeva-group/Practical_Metabolic_modelling), a genome-scale metabolic model of Chaetoceros neogracilis: 5 reactions and 8 genes.
The model file names no subsystems; reactions are grouped by the subsystem or pathway that their identifiers have in BiGG, VMH, KEGG or MetaCyc, so a group may be only a fragment of its pathway.

1. ITP:cytidine 5'-phosphotransferase, EC 2.7.1.48
   Cytidine + ITP => CMP + H+ + IDP  (cytosol)
   Genes: g8596_t1

2. Nucleoside-triphosphatase (UTP), EC 3.1.3.2, 3.6.1.15, 3.6.1.39
   H2O + UTP => H+ + Phosphate + UDP  (cytosol)
   Genes: g6542_t1 or g9052_t1

3. DTDP phosphohydrolase, EC 3.6.1, 3.6.1.5
   dTDP + H2O => dTMP + H+ + Phosphate  (cytosol)
   Genes: g6542_t1 or g9052_t1

4. Nucleoside triphosphate pyrophosphorylase (dctp), EC 3.6.1.12, 3.6.1.65, 3.6.1.9
   H2O + dCTP => H+ + dCMP + Diphosphate  (cytosol)
   Genes: g10723_t1 or g2002_t1

5. Cytidylate kinase (dCMP), EC 2.7.4.13, 2.7.4.14, 2.7.4.25
   ATP + dCMP => ADP + dCDP  (cytosol)
   Genes: g14007_t1 or g20188_t1 or g2446_t1

Subsystem: Pyrimidine metabolism